A KEGG organism pathway
Organism: Candidatus Methylopumilus turicensis (Prokaryotes > Bacteria > Betaproteobacteria > Methylopumilus)
Genes are placed on KEGG's reference pathway by orthology. The organism may not use every step.

Reaction sequence 1
(1) D-Fructose 6-phosphate <=> D-Mannose 6-phosphate. D-Mannose 6-phosphate <=> D-Fructose 6-phosphate (R00772, EC 5.3.1.8). Catalysed by mannose-1-phosphate guanylyltransferase / mannose-6-phosphate isomerase: cpsB (BN1209_1259).
(2) D-Mannose 6-phosphate <=> D-Mannose 1-phosphate (R01818, EC 5.4.2.8). Catalysed by phosphomannomutase / phosphoglucomutase: pgm (BN1209_1132).
(3) D-Mannose 1-phosphate => GDP-mannose. GTP + D-Mannose 1-phosphate <=> Diphosphate + GDP-mannose (R00885, EC 2.7.7.13). Catalysed by mannose-1-phosphate guanylyltransferase: BN1209_1258; mannose-1-phosphate guanylyltransferase / mannose-6-phosphate isomerase: cpsB.

Reaction sequence 2
(1) GDP-mannose => GDP-4-dehydro-6-deoxy-D-mannose. GDP-mannose <=> GDP-4-dehydro-6-deoxy-D-mannose + H2O (R00888, EC 4.2.1.47). Catalysed by GDPmannose 4,6-dehydratase: gmd (BN1209_1216).
(2) GDP-4-dehydro-6-deoxy-D-mannose => GDP-L-fucose. GDP-L-fucose + NADP+ <=> GDP-4-dehydro-6-deoxy-D-mannose + NADPH + H+ (R05692, EC 1.1.1.271). Catalysed by GDP-L-fucose synthase: fcl (BN1209_1215).

Further reactions
* D-Glyceraldehyde 3-phosphate <=> Glycerone phosphate (R01015, EC 5.3.1.1). Catalysed by triosephosphate isomerase (TIM): tpiA (BN1209_1263).
* D-Mannose => D-Mannose 6-phosphate. Protein N(pi)-phospho-L-histidine + D-Mannose <=> Protein histidine + D-Mannose 6-phosphate (R02630, EC 2.7.1.191). Catalysed by mannose PTS system EIIA component: BN1209_0120.
* L-Fuculose 1-phosphate => (S)-Lactaldehyde + Glycerone phosphate. L-Fuculose 1-phosphate <=> Glycerone phosphate + (S)-Lactaldehyde (R02262, EC 4.1.2.17). Catalysed by L-fuculose-phosphate aldolase: fucA (BN1209_1139).

Name of this pathway: Fructose and mannose metabolism - Candidatus Methylopumilus turicensis
KEGG pathway mbac00051
Class: Metabolism > Carbohydrate metabolism

Modules complete in this genome
* GDP-L-Fuc biosynthesis, GDP-Man => GDP-L-Fuc (M01016)
* GDP-Man biosynthesis, Fru-6P => GDP-Man (M01000)
